DTTP biosynthesis in Arthrobacter oryzae

Class: Pyrimidine metabolism. Proteins placed by automatic annotation (unreviewed entries).

Member: thymidylate synthase (EC 2.1.1.45). Genes: thyA (D7003_19385, A0A3N0BK51)
  dUMP + (6R)-5,10-methylene-5,6,7,8-tetrahydrofolate = 7,8-dihydrofolate + dTMP [RHEA:12104]
